Organism: Verticillium longisporum. Proteins placed by automatic annotation (unreviewed entries).

Member: gluconokinase (EC 2.7.1.12). Genes: BN1708_001980 (A0A0G4KDJ9), BN1708_012862 (A0A0G4LEI9), BN1708_004324 (A0A0G4LYM3), BN1708_004327 (A0A0G4LZV3)
  D-gluconate + ATP = 6-phospho-D-gluconate + ADP + H(+) [RHEA:19433]

Pathway: D-gluconate degradation (carbohydrate acid metabolism) in Verticillium longisporum.
